Alternate Carbon Metabolism in Sphingobacterium spiritivorum ATCC 33861
Subsystem of EMBL GEMs Sphingobacterium spiritivorum ATCC 33861, a genome-scale metabolic model of Sphingobacterium spiritivorum ATCC 33861. It holds 62 reactions and 65 genes.
The model file names no subsystems; reactions are grouped by the subsystem or pathway that their identifiers have in BiGG, VMH, KEGG or MetaCyc, so a group may be only a fragment of its pathway.

reaction | equation | compartment | EC | gene rule | PMID
2DGLCNRx: 2-dehydro-D-gluconate reductase (NADH) | H+ + NADH + 2-Dehydro-D-gluconate => D-Gluconate + NAD+ | cytosol | - | I6J01_RS20405 [WP_037459643_1] | -
5DGLCNR: 5-dehydro-D-gluconate reductase | 5-Dehydro-D-gluconate + H+ + NADPH <=> D-Gluconate + NADP+ | cytosol | 1.1.1.69 | I6J01_RS04370 [WP_002992795_1] | -
2DGLCNRy: 2-dehydro-D-gluconate reductase (NADPH) | H+ + NADPH + 2-Dehydro-D-gluconate => D-Gluconate + NADP+ | cytosol | 1.1.1.215 | I6J01_RS20405 [WP_037459643_1] | -
A5PISO: Arabinose-5-phosphate isomerase | D-Ribulose 5-phosphate <=> D-Arabinose 5-phosphate | cytosol | 5.3.1.13 | I6J01_RS15775 [WP_003001098_1] | -
ACM6PH: N-acetylmuramate 6-phosphate hydrolase | N-acetylmuramate 6-phosphate + H2O => N-Acetyl-D-glucosamine 6-phosphate + D-Lactate | cytosol | 4.2.1.126 | murQ [WP_003000032_1] | -
AGDC: N-acetylglucosamine-6-phosphate deacetylase | N-Acetyl-D-glucosamine 6-phosphate + H2O => Acetate + D-Glucosamine 6-phosphate | cytosol | 3.5.1.25 | nagA [WP_002997300_1] or nagA [WP_003000085_1] | -
G6PDA: Glucosamine-6-phosphate deaminase | D-Glucosamine 6-phosphate + H2O => D-Fructose 6-phosphate + Ammonium | cytosol | 3.5.99.6 | I6J01_RS17115 [WP_002996144_1] or nagB [WP_002998241_1] | -
MAN6PI: Mannose-6-phosphate isomerase | D-Mannose 6-phosphate <=> D-Fructose 6-phosphate | cytosol | 5.3.1.8 | I6J01_RS16970 [WP_002996229_1] or I6J01_RS09225 [WP_002998051_1] or I6J01_RS05325 [WP_003000592_1] | -
ALCD1: Alcohol dehydrogenase (methanol) | Methanol + NAD+ <=> Formaldehyde + H+ + NADH | cytosol | 1.1.1.244 | I6J01_RS06275 [WP_002999635_1] | -
ALDD2x: Aldehyde dehydrogenase (acetaldehyde, NAD) | Acetaldehyde + H2O + NAD+ => Acetate + 2 H+ + NADH | cytosol | 1.2.1.5 | I6J01_RS04605 [WP_002992721_1] or I6J01_RS08790 [WP_002998220_1] or amaB [WP_002999590_1] or I6J01_RS04950 [WP_037460813_1] | -
ALDD2y: Aldehyde dehydrogenase (acetaldehyde, NADP) | Acetaldehyde + H2O + NADP+ => Acetate + 2 H+ + NADPH | cytosol | 1.2.1.5 | I6J01_RS04950 [WP_037460813_1] | -
ALDD4: Aldehyde dehydrogenase (butanal, NAD) | Butanal + H2O + NAD+ => Butyrate (n-C4:0) + 2 H+ + NADH | cytosol | - | I6J01_RS08790 [WP_002998220_1] | -
BUTAFDOR: Butyraldehyde:ferredoxin oxidoreductase | Butanal + H2O + Ferredoxin (oxidized form 4:2) <=> Butyrate (n-C4:0) + 3 H+ + Ferredoxin (reduced form 4:2) | cytosol | - | - | -
ALTRH: Altronate hydrolase | D-Altronate => 2-Dehydro-3-deoxy-D-gluconate + H2O | cytosol | 4.2.1.7 | I6J01_RS04580 [WP_002992727_1] or I6J01_RS18405 [WP_002995582_1] | -
DDGLK: 2-dehydro-3-deoxygluconokinase | 2-Dehydro-3-deoxy-D-gluconate + ATP => 2-Dehydro-3-deoxy-D-gluconate 6-phosphate + ADP + H+ | cytosol | 2.7.1.45 | I6J01_RS04590 [WP_002992725_1] | -
ARABDI: L-fucose isomerase | D Arabinose <=> D-Ribulose | cytosol | 5.3.1.3 | mutS [WP_002996930_1] | -
CDGUNPD: 3,5-cyclic-nucleotide phosphodiesterase | H2O + Cyclic diguanosine monophosphate => H+ + 5-Phosphoguanylyl(3->5)guanosine | cytosol | - | I6J01_RS04020 [WP_002992909_1] or I6J01_RS02605 [WP_002993330_1] or WP_002996335.1 or I6J01_RS13860 [WP_002999050_1] | -
GALM2pp: Aldose-1-epimerase | Beta D-Galactose => D-Galactose | periplasm | 5.1.3.3 | I6J01_RS10900 [WP_002997267_1] | -
GLYK: Glycerol kinase | ATP + Glycerol => ADP + Glycerol 3-phosphate + H+ | cytosol | 2.7.1.30 | glpK [WP_002995749_1] | -
GUI1: Glucuronate isomerase (D-glucuronate) | D-Glucuronate <=> D-Fructuronate | cytosol | 5.3.1.12 | uxaC [WP_002992726_1] | -
MANAO: Mannonate oxidoreductase | D-Mannonate + NAD+ <=> D-Fructuronate + H+ + NADH | cytosol | 1.1.1.57 | I6J01_RS21105 [WP_002994508_1] | -
GUI2: Glucuronate isomerase (D-galacturonate) | D-Galacturonate <=> D-Tagaturonate | cytosol | 5.3.1.12 | uxaC [WP_002992726_1] | -
TAGURr: Tagaturonate reductase | D-Altronate + NAD+ <=> H+ + NADH + D-Tagaturonate | cytosol | 1.1.1.58 | I6J01_RS04575 [WP_002992728_1] | -
HPYRI: Hydroxypyruvate isomerase | Hydroxypyruvate <=> 2-Hydroxy-3-oxopropanoate | cytosol | 5.3.1.22 | I6J01_RS00820 [WP_002993986_1] | -
TRSARr: Tartronate semialdehyde reductase | 2-Hydroxy-3-oxopropanoate + H+ + NADH <=> (R)-Glycerate + NAD+ | cytosol | 1.1.1.60 | - | -
HPYRRx: Hydroxypyruvate reductase (NADH) | H+ + Hydroxypyruvate + NADH => (R)-Glycerate + NAD+ | cytosol | 1.1.1.81 | I6J01_RS20395 [WP_002994701_1] or I6J01_RS20405 [WP_037459643_1] | -
HPYRRy: Hydroxypyruvate reductase (NADPH) | H+ + Hydroxypyruvate + NADPH => (R)-Glycerate + NADP+ | cytosol | 1.1.1.81 | I6J01_RS20405 [WP_037459643_1] | -
INOSR: Ketoinositol reductase | Myo-Inositol + NADP+ <=> H+ + NADPH + 2-Inosose | cytosol | - | I6J01_RS01250 [WP_002993846_1] or I6J01_RS17965 [WP_002995742_1] | -
LACZ: B-galactosidase | H2O + Lactose => D-Galactose + D-Glucose | cytosol | 3.2.1.23 | I6J01_RS18865 [WP_002995396_1] or bglX [WP_052646368_1] | -
GALKr: Galactokinase | ATP + D-Galactose <=> ADP + Alpha-D-Galactose 1-phosphate + H+ | cytosol | 2.7.1.6 | I6J01_RS09535 [WP_002997924_1] | -
UGLT: UDPglucose--hexose-1-phosphate uridylyltransferase | Alpha-D-Galactose 1-phosphate + UDPglucose <=> D-Glucose 1-phosphate + UDPgalactose | cytosol | 2.7.7.12 | I6J01_RS09530 [WP_081454851_1] | -
PGMT: Phosphoglucomutase | D-Glucose 1-phosphate <=> D-Glucose 6-phosphate | cytosol | 5.4.2.5 | I6J01_RS00380 [WP_002994122_1] or I6J01_RS06225 [WP_002999606_1] or WP_003001470.1 | -
TRE6PS: Alpha,alpha-trehalose-phosphate synthase (UDP-forming) | D-Glucose 6-phosphate + UDPglucose => H+ + Alpha,alpha'-Trehalose 6-phosphate + UDP | cytosol | 2.4.1.15 | I6J01_RS00485 [WP_037459927_1] | -
TRE6PH: Trehalose-6-phosphate hydrolase | H2O + Alpha,alpha'-Trehalose 6-phosphate => D-Glucose 6-phosphate + D-Glucose | cytosol | 3.2.1.93 | - | -
XYLI2: Xylose isomerase | D-Glucose <=> D-Fructose | cytosol | 5.3.1.5 | xylA [WP_002997116_1] | -
HEX7: Hexokinase (D-fructose:ATP) | ATP + D-Fructose => ADP + D-Fructose 6-phosphate + H+ | cytosol | 2.7.1.4 | WP_002994505.1 | -
UDPG4E: UDPglucose 4-epimerase | UDPglucose <=> UDPgalactose | cytosol | 5.1.3.2 | galE [WP_002997913_1] or I6J01_RS07235 [WP_003000154_1] | -
LACZpp: B-galactosidase | H2O + Lactose => D-Galactose + D-Glucose | periplasm | 3.2.1.23 | bglX [WP_052646368_1] | -
MNNH: D-mannonate hydrolyase | D-Mannonate => 2-Dehydro-3-deoxy-D-gluconate + H2O | cytosol | 4.2.1.8 | uxuA [WP_002992796_1] | -
PFK_2: Phosphofructokinase | ATP + D-Tagatose 6-phosphate => ADP + H+ + D-Tagatose 1,6-biphosphate | cytosol | 2.7.1.56 | pfkA [WP_002998108_1] | -
TGBPA: Tagatose-bisphosphate aldolase | D-Tagatose 1,6-biphosphate <=> Dihydroxyacetone phosphate + Glyceraldehyde 3-phosphate | cytosol | 4.1.2.40 | - | -
ALKP: Alkaline phosphatase | Dihydroxyacetone phosphate + H2O => Dihydroxyacetone + Phosphate | cytosol | 3.1.3.2 | I6J01_RS19950 [WP_002994806_1] or WP_002996388.1 | -
RMPA: Rhamnulose-1-phosphate aldolase | L-Rhamnulose 1-phosphate <=> Dihydroxyacetone phosphate + L-Lactaldehyde | cytosol | 4.1.2.19 | - | -
LCADi: Lactaldehyde dehydrogenase | H2O + L-Lactaldehyde + NAD+ => 2 H+ + L-Lactate + NADH | cytosol | 1.2.1.22 | I6J01_RS08790 [WP_002998220_1] or I6J01_RS04950 [WP_037460813_1] | -
LCARS: Lacaldehyde reductase (S-propane-1,2-diol forming) | H+ + L-Lactaldehyde + NADH <=> (S)-Propane-1,2-diol + NAD+ | cytosol | 1.1.1.77 | I6J01_RS08790 [WP_002998220_1] | -
PPDD: Propanediol dehydratase | (S)-Propane-1,2-diol => H2O + Propanal | cytosol | 4.2.1.28 | - | -
ALDD3y: Aldehyde dehydrogenase (propanal, NADP) | H2O + NADP+ + Propanal => 2 H+ + NADPH + Propionate (n-C3:0) | cytosol | - | I6J01_RS04950 [WP_037460813_1] | -
ACCOAL: Acetate-CoA ligase (ADP-forming) | ATP + CoA + Propionate (n-C3:0) => ADP + Phosphate + Propanoyl-CoA | cytosol | 6.2.1.13 | acs [WP_003000613_1] | -
MCITS: 2-methylcitrate synthase | H2O + Oxaloacetate + Propanoyl-CoA => 2-Methylcitrate + CoA + H+ | cytosol | 2.3.3.5 | prpC [WP_002995944_1] | -
MCITD: 2-methylcitrate dehydratase | 2-Methylcitrate => Cis-2-Methylaconitate + H2O | cytosol | 4.2.1.79 | I6J01_RS17520 [WP_002995942_1] | -
MICITDr: 2-methylisocitrate dehydratase | Cis-2-Methylaconitate + H2O <=> Methylisocitrate | cytosol | 4.2.1.99 | I6J01_RS19145 [WP_002995241_1] or acnA [WP_002996202_1] | -
MCITL2: Methylisocitrate lyase | Methylisocitrate <=> Pyruvate + Succinate | cytosol | 4.1.3.30 | prpB [WP_002995946_1] or I6J01_RS13450 [WP_002999286_1] | -
PPCSCT: Propanoyl-CoA: succinate CoA-transferase | Propanoyl-CoA + Succinate => Propionate (n-C3:0) + Succinyl-CoA | cytosol | 2.8.3.1 | WP_002992618.1 | -
PGLYCP: Phosphoglycolate phosphatase | 2-Phosphoglycolate + H2O => Glycolate + Phosphate | cytosol | 3.1.3.18 | I6J01_RS00535 [WP_002994073_1] or I6J01_RS00205 [WP_002994214_1] or I6J01_RS17000 [WP_002996211_1] | -
PMANM: Phosphomannomutase | D-Mannose 1-phosphate <=> D-Mannose 6-phosphate | cytosol | 5.4.2.8 | I6J01_RS08410 [WP_002998381_1] or glmM [WP_002999208_1] | -
RMI: L-rhamnose isomerase | L-Rhamnose <=> L-Rhamnulose | cytosol | 5.3.1.14 | I6J01_RS05815 [WP_003000756_1] | -
RMK: Rhamnulokinase | ATP + L-Rhamnulose => ADP + H+ + L-Rhamnulose 1-phosphate | cytosol | 2.7.1.5 | - | -
UDPGALPpp: UDPgalactose pyrophosphohydrolase | H2O + UDPgalactose => Alpha-D-Galactose 1-phosphate + 2 H+ + UMP | periplasm | 3.6.1.45 | WP_002994839.1 | -
GAL1PPpp: D-galactose 1-phosphatase | Alpha-D-Galactose 1-phosphate + H2O => D-Galactose + Phosphate | periplasm | 3.1.3.94 | I6J01_RS16085 [WP_003001899_1] | -
UDPGPpp: UDPglucose pyrophosphohydrolase | H2O + UDPglucose => D-Glucose 1-phosphate + 2 H+ + UMP | periplasm | 3.6.1.9 | WP_002994839.1 | -
XYLI1: Xylose isomerase | D-Xylose <=> D-Xylulose | cytosol | 5.3.1.5 | xylA [WP_002997116_1] | -
XYLK: Xylulokinase | ATP + D-Xylulose => ADP + H+ + D-Xylulose 5-phosphate | cytosol | 2.7.1.17 | I6J01_RS11260 [WP_002997118_1] | -